# Protein modification > phosphorylation > CAMK protein kinase superfamily > PEP carboxylase kinase (PPCK)

Organism: Brassica oleracea
Source: MapMan bin assignment (PLAZA 5.0)

Genes assigned to this bin (3):
- BolC5t29433H
- BolC8t48846H
- BolC5t34925H

Identifier: 18.4.5.7
Parent bin: Protein modification > phosphorylation > CAMK protein kinase superfamily
